Two-component system - Eubacterium ventriosum
KEGG pathway evn02020
Organism: Eubacterium ventriosum (Prokaryotes > Bacteria > Clostridia > Eubacterium)
The steps and any description are KEGG's general ones. This genome's genes are matched to them by orthology.
Class: Environmental Information Processing > Signal transduction

Interactions and regulation (reference wiring, genes placed by orthology):
* Key: -> activation, -| inhibition, => induced expression, =| repressed expression, --- binding, -+- dissociation, ..> indirect effect, -/- lost interaction, ... state change.
* Potassium cation -> NQ558_13005 [kdpD]
* NQ558_13005 [kdpD] -> NQ558_12610 [kdpE]/NQ558_13000 [kdpE] (phosphorylation)
* NQ558_04800 [nisK]/NQ558_13115 [nisK] -> NQ558_03100 [nisR]/NQ558_04795 [nisR] (phosphorylation)
* NQ558_03100 [nisR]/NQ558_04795 [nisR] => NQ558_04800 [nisK]/NQ558_13115 [nisK]; NQ558_03100 [nisR]/NQ558_04795 [nisR]; NQ558_04780 [nisF]; NQ558_04785 [nisE]; NQ558_04790 [nisG]

Genes:
* NQ558_00730: response regulator transcription factor [K07657]
* NQ558_11590: response regulator transcription factor [K07658]
* NQ558_00755: substrate-binding domain-containing protein [K02040]
* NQ558_13005: sensor histidine kinase KdpD [K07646; EC 2.7.13.3]
* NQ558_12610: response regulator [K07667]
* NQ558_13000: response regulator transcription factor [K07667]
* dnaA (NQ558_02245): chromosomal replication initiator protein DnaA [K02313]
* dltA (NQ558_02510): D-alanine--poly(phosphoribitol) ligase subunit DltA [K03367; EC 6.1.1.13]
* dltB (NQ558_02515): D-alanyl-lipoteichoic acid biosynthesis protein DltB [K03739]
* dltC (NQ558_02520): D-alanine--poly(phosphoribitol) ligase subunit DltC [K14188; EC 6.1.1.13]
* NQ558_04800: HAMP domain-containing histidine kinase [K20487; EC 2.7.13.3]
* NQ558_13115: HAMP domain-containing histidine kinase [K20487; EC 2.7.13.3]
* NQ558_03100: response regulator transcription factor [K20488]
* NQ558_04795: response regulator transcription factor [K20488]
* NQ558_04780: lantibiotic protection ABC transporter ATP-binding protein [K20490]
* NQ558_04785: lantibiotic immunity ABC transporter MutE/EpiE family permease subunit [K20491]
* NQ558_04790: lantibiotic immunity ABC transporter MutG family permease subunit [K20492]
* spo0A (NQ558_08015): sporulation transcription factor Spo0A [K07699]
* NQ558_11890: NADP-dependent malic enzyme [K00027; EC 1.1.1.38]
* NQ558_00605: cyclic lactone autoinducer peptide [K07800]
* NQ558_01975: CpaF family protein [K02283; EC 7.4.2.8]
* NQ558_10965: P-II family nitrogen regulator [K04751]
* glnA (NQ558_00545): type I glutamate--ammonia ligase [K01915; EC 6.3.1.2]
* NQ558_04395: glutamine synthetase III [K01915; EC 6.3.1.2]
* NQ558_06885: acetyl-CoA C-acetyltransferase [K00626; EC 2.3.1.9]
* NQ558_07430: low molecular weight phosphotyrosine protein phosphatase [K25307; EC 3.1.3.48]
